# Xylene degradation - Orrella dioscoreae
KEGG pathway odi00622
Organism: Orrella dioscoreae (Prokaryotes > Bacteria > Betaproteobacteria > Orrella)
Genes are placed on KEGG's reference pathway by orthology. The organism may not use every step.
Class: Metabolism > Xenobiotics biodegradation and metabolism

## Reactions
2-Hydroxy-2,4-pentadienoate => 4-Hydroxy-2-oxopentanoate. 2-Hydroxy-2,4-pentadienoate + H2O <=> 4-Hydroxy-2-oxopentanoate (R02601, EC 4.2.1.80). Catalysed by 2-keto-4-pentenoate hydratase: ODI_R1483.
